# Glyoxylate and dicarboxylate metabolism - Candidatus Babela massiliensis
KEGG pathway dpb00630
Organism: Candidatus Babela massiliensis (Prokaryotes > Bacteria > Bacteria incertae sedis > Babela)
Projected from a reference pathway through KEGG orthologs, so not all of it need apply to this organism.
Only part of this genome's gene assignments is listed here.
Class: Metabolism > Carbohydrate metabolism

Reactions:
* 2-Phosphoglycolate => Glycolate. 2-Phosphoglycolate + H2O <=> Glycolate + Orthophosphate (R01334, EC 3.1.3.18). Catalysed by phosphoglycolate phosphatase: gph (BABL1_gene_100).
* Glycine => L-Serine. 5,10-Methylenetetrahydrofolate + Glycine + H2O <=> Tetrahydrofolate + L-Serine (R00945, EC 2.1.2.1). Catalysed by glycine hydroxymethyltransferase: glyA (BABL1_gene_139).
* L-Glutamate => L-Glutamine. ATP + L-Glutamate + Ammonia <=> ADP + Orthophosphate + L-Glutamine (R00253, EC 6.3.1.2). Catalysed by glutamine synthetase: glnA2 (BABL1_gene_238).
